Organism: Actinomadura citrea. Proteins placed by automatic annotation (unreviewed entries).

Sub-pathway: L-kynurenine from L-tryptophan
Step 1 of 2: tryptophan 2,3-dioxygenase (EC 1.13.11.11). Genes: kynA (BJ999_004602, A0A7Y9GDC9), kynA (BJ999_003219, A0A7Y9KED1)
  L-tryptophan + O2 = N-formyl-L-kynurenine [RHEA:24536]

Pathway: L-tryptophan degradation via kynurenine pathway (amino-acid degradation) in Actinomadura citrea.
